Organism: Lentithecium fluviatile CBS 122367. Proteins placed by automatic annotation (unreviewed entries).

Sub-pathway: (S)-3-hydroxy-3-methylglutaryl-CoA from 3-isovaleryl-CoA
Step 2 of 3: methylcrotonoyl-CoA carboxylase (EC 6.4.1.4). Genes: K458DRAFT_373367 (A0A6G1IQK9)
  3-methylbut-2-enoyl-CoA + hydrogencarbonate + ATP = 3-methyl-(2E)-glutaconyl-CoA + ADP + phosphate + H(+) [RHEA:13589]

Not placed at a step:
Member: propionyl-CoA carboxylase (EC 6.4.1.3). Genes: K458DRAFT_397558 (A0A6G1ICG6)
  butanoyl-CoA + hydrogencarbonate + ATP = (2S)-ethylmalonyl-CoA + ADP + phosphate + H(+) [RHEA:59520]
  propanoyl-CoA + hydrogencarbonate + ATP = (S)-methylmalonyl-CoA + ADP + phosphate + H(+) [RHEA:23720]

Pathway: L-leucine degradation (amino-acid degradation) in Lentithecium fluviatile CBS 122367.
